Lipoprotein biosynthesis (N-acyl transfer) in Streptomyces luteolifulvus

Class: Protein modification. Proteins placed by automatic annotation (unreviewed entries).

Member: apolipoprotein N-acyltransferase (EC 2.3.1.269). Genes: lnt (F7R91_35935, A0A6H9URX7), lnt (F7R91_09990, A0A6H9V4R2)
  N-terminal S-1,2-diacyl-sn-glyceryl-L-cysteinyl-[lipoprotein] + a glycerophospholipid = N-acyl-S-1,2-diacyl-sn-glyceryl-L-cysteinyl-[lipoprotein] + a 2-acyl-sn-glycero-3-phospholipid + H(+) [RHEA:48228]
